One subsystem of EMBL GEMs Lactobacillus paracollinoides TMW 1 1994, a genome-scale metabolic model of Lactobacillus paracollinoides TMW 1 1994: 10 reactions and 12 genes.
The model file names no subsystems; reactions are grouped by the subsystem or pathway that their identifiers have in BiGG, VMH, KEGG or MetaCyc, so a group may be only a fragment of its pathway.

1. Acetate kinase, EC 2.7.2.15
   Acetate + ATP <=> Acetyl phosphate + ADP  (cytosol)
   Genes: WP_056987226.1 or WP_065902428.1

2. Phosphotransacetylase, EC 2.3.1.8
   Acetyl-CoA + Phosphate <=> Acetyl phosphate + CoA  (cytosol)
   Genes: WP_056987124.1

3. Aldose reductase (acetol)
   Acetol + H+ + NADPH => (S)-Propane-1,2-diol + NADP+  (cytosol)
   Genes: WP_056987731.1

4. Lactate racemase, EC 5.1.2.1
   L-Lactate <=> D-Lactate  (cytosol)
   Genes: WP_065928693.1

5. D-lactate dehydrogenase, EC 1.1.1.28
   D-Lactate + NAD+ <=> H+ + NADH + Pyruvate  (cytosol)
   Genes: WP_054707278.1 or WP_054707712.1

6. Pyruvate Oxidase (2)
   H+ + H2O + 1.5 O2 + Phosphate + Pyruvate => Acetyl phosphate + CO2 + 2 Hydrogen peroxide  (cytosol)
   Genes: WP_065928591.1

7. D-Lactaldehyde NAD+ oxidoreductase (glutathione-formylating)
   Reduced glutathione + D-Lactaldehyde + NAD+ <=> H+ + (R)-S-Lactoylglutathione + NADH  (cytosol)

8. Acetaldehyde dehydrogenase (acetylating), EC 1.2.1.10
   Acetaldehyde + CoA + NAD+ <=> Acetyl-CoA + H+ + NADH  (cytosol)
   Genes: WP_065928739.1

9. Alcohol dehydrogenase  reverse rxn  acetaldehyde   ethanol, EC 1.1.1.71
   Acetaldehyde + H+ + NADH => Ethanol + NAD+  (cytosol)
   Genes: WP_054709326.1 or WP_065903992.1

10. Alcohol dehydrogenase (ethanol), EC 1.1.1.71
   Ethanol + NAD+ <=> Acetaldehyde + H+ + NADH  (cytosol)
   Genes: WP_054709326.1 or WP_056987731.1 or WP_065903992.1 or WP_065912205.1

Genes: WP_065928739.1, WP_056987226.1, WP_065902428.1, WP_054709326.1, WP_065903992.1, WP_056987731.1, WP_065912205.1, WP_065928693.1, WP_054707278.1, WP_054707712.1, WP_065928591.1, WP_056987124.1

Subsystem: Pyruvate metabolism